A KEGG organism pathway
Organism: Phaenicophaeus curvirostris (chestnut-breasted malkoha) (Eukaryotes > Animals > Birds > other Neoaves)
Projected from a reference pathway through KEGG orthologs, so not all of it need apply to this organism.
Only part of this genome's gene assignments is listed here.

Genes
PFKP (138721851): 6-phosphofructokinase 1 [K00850; EC 2.7.1.11]
PFKL (138724857): 6-phosphofructokinase 1 [K00850; EC 2.7.1.11]
PFKM (138732845): 6-phosphofructokinase 1 [K00850; EC 2.7.1.11]
PNPT1 (138717030): polyribonucleotide nucleotidyltransferase [K00962; EC 2.7.7.8]
PARN (138727352): poly(A)-specific ribonuclease [K01148; EC 3.1.13.4]
HSPA9 (138727250): molecular chaperone DnaK [K04043]
HSPD1 (138722482): chaperonin GroEL [K04077; EC 5.6.1.7]
DCPS (138730912): m7GpppX diphosphatase [K12584; EC 3.6.1.59]
EXOSC8 (138734547): exosome complex component RRP43 [K12586]
EXOSC10 (138729925): exosome complex exonuclease RRP6 [K12591; EC 3.1.13.-]
MPHOSPH6 (138726704): M-phase phosphoprotein 6, animal type [K12593]
MTREX (138732962): ATP-dependent RNA helicase DOB1 [K12598; EC 5.6.2.6]
SKIC3 (138733656): superkiller protein 3 [K12600]
SKIC8 (138725841): WD repeat-containing protein 61 [K12602]
CNOT1 (138726448): CCR4-NOT transcription complex subunit 1 [K12604]
CNOT2 (138720921): CCR4-NOT transcription complex subunit 2 [K12605]
DDX6 (138730948): ATP-dependent RNA helicase DDX6/DHH1 [K12614; EC 5.6.2.7]
PATL1 (138720847): DNA topoisomerase 2-associated protein PAT1 [K12617]
XRN2 (138717070): 5'-3' exoribonuclease 2 [K12619; EC 3.1.13.-]
LSM3 (138725420): U6 snRNA-associated Sm-like protein LSm3 [K12622]
LSM4 (138731918): U6 snRNA-associated Sm-like protein LSm4 [K12623]
LSM5 (138722066): U6 snRNA-associated Sm-like protein LSm5 [K12624]
LSM6 (138719549): U6 snRNA-associated Sm-like protein LSm6 [K12625]
LSM7 (138731690): U6 snRNA-associated Sm-like protein LSm7 [K12626]
LSM8 (138717337): U6 snRNA-associated Sm-like protein LSm8 [K12627]
PABPC1 (138719309): polyadenylate-binding protein [K13126]
PABPC4 (138730183): polyadenylate-binding protein [K13126]

This pathway is RNA degradation - Phaenicophaeus curvirostris (chestnut-breasted malkoha).
KEGG pathway pcur03018
Class: Genetic Information Processing > Folding, sorting and degradation
